# Methane metabolism - Rhodomicrobium vannielii
KEGG pathway rva00680
Organism: Rhodomicrobium vannielii (Prokaryotes > Bacteria > Alphaproteobacteria > Rhodomicrobium)
The steps and any description are KEGG's general ones. This genome's genes are matched to them by orthology.
Class: Metabolism > Energy metabolism

Methane is metabolized principally by methanotrophs and methanogens in the global carbon cycle. Methanotrophs consume methane as the only source of carbon, while methanogens produce methane as a metabolic byproduct. Methylotrophs, which are microorganisms that can obtain energy for growth by oxidizing one-carbon compounds, such as methanol and methane, are situated between methanotrophs and methanogens. Methanogens can obtain energy for growth by converting a limited number of substrates to methane under anaerobic conditions. Three types of methanogenic pathways are known: CO2 to methane, methanol to methane, and acetate to methane. Methanogens use 2-mercaptoethanesulfonate (CoM; coenzyme M) as the terminal methyl carrier in methanogenesis and have four enzymes for CoM biosynthesis. Coenzyme B-Coenzyme M heterodisulfide reductase (Hdr), requiring for the final reaction steps of methanogenic pathway, is divided into two types: cytoplasmic HdrABC in most methanogens and membrane-bound HdrED in Methanosarcina species. In methanotrophs and methyltrophs methane is oxidized to form formaldehyde, which is at the diverging point for further oxidation to CO2 for energy source and assimilation for biosynthesis. There are three pathways that convert formaldehyde to C2 or C3 compounds: serine pathway, ribulose monophosphate pathway, and xylulose monophosphate pathway. The first two pathways are found in prokaryotes and the third is found in yeast. As a special case of methylotrophs, various amines can be used as carbon sources in trimethylamine metabolism.

Serine biosynthesis, glycerate-3P => serine (module M00020, complete in this genome):
1) 3-Phospho-D-glycerate => 3-Phosphonooxypyruvate. 3-Phospho-D-glycerate + NAD+ <=> 3-Phosphonooxypyruvate + NADH + H+ (R01513, EC 1.1.1.95). Catalysed by D-3-phosphoglycerate dehydrogenase / 2-oxoglutarate reductase: Rvan_2957.
2) 3-Phosphonooxypyruvate => O-Phospho-L-serine. O-Phospho-L-serine + 2-Oxoglutarate <=> 3-Phosphonooxypyruvate + L-Glutamate (R04173, EC 2.6.1.52). Catalysed by phosphoserine aminotransferase: Rvan_2956.
3) O-Phospho-L-serine => L-Serine. O-Phospho-L-serine + H2O <=> L-Serine + Orthophosphate (R00582, EC 3.1.3.3). Catalysed by phosphoserine phosphatase: Rvan_2280.

Formaldehyde assimilation, serine pathway (module M00346, partly present):
1) Glycine => L-Serine. 5,10-Methylenetetrahydrofolate + Glycine + H2O <=> Tetrahydrofolate + L-Serine (R00945, EC 2.1.2.1). Catalysed by glycine hydroxymethyltransferase: Rvan_0739.
2) L-Serine => Hydroxypyruvate. Reaction R00588. No gene is listed for this step.
3) Hydroxypyruvate => D-Glycerate. Reaction R01388. No gene is listed for this step.
4) D-Glycerate => 2-Phospho-D-glycerate. D-Glycerate + ATP <=> 2-Phospho-D-glycerate + ADP (R08572, EC 2.7.1.165). Catalysed by glycerate 2-kinase: Rvan_0616.
5) 2-Phospho-D-glycerate <=> Phosphoenolpyruvate. 2-Phospho-D-glycerate <=> Phosphoenolpyruvate + H2O (R00658, EC 4.2.1.11). Catalysed by enolase 1/2/3: Rvan_1109.
6) Phosphoenolpyruvate => Oxaloacetate. Orthophosphate + Oxaloacetate <=> H2O + Phosphoenolpyruvate + CO2 (R00345, EC 4.1.1.31). Catalysed by phosphoenolpyruvate carboxylase: Rvan_0118.
7) Oxaloacetate => (S)-Malate. (S)-Malate + NAD+ <=> Oxaloacetate + NADH + H+ (R00342, EC 1.1.1.37). Catalysed by malate dehydrogenase: Rvan_0646.
8) (S)-Malate => L-Malyl-CoA. Reaction R01256. No gene is listed for this step.
9) L-Malyl-CoA => Glyoxylate. L-Malyl-CoA <=> Acetyl-CoA + Glyoxylate (R00473, EC 4.1.3.24). Catalysed by malyl-CoA/(S)-citramalyl-CoA lyase: Rvan_1682.
10) Glyoxylate => Glycine. Reaction R00588. No gene is listed for this step.

Formaldehyde assimilation, xylulose monophosphate pathway (module M00344, partly present):
1) Formaldehyde => Glycerone. Reaction R01440. No gene is listed for this step.
2) Glycerone => Glycerone phosphate. Reaction R01011. No gene is listed for this step.
3) Glycerone phosphate <=> D-Fructose 1,6-bisphosphate. D-Fructose 1,6-bisphosphate <=> Glycerone phosphate + D-Glyceraldehyde 3-phosphate (R01068, EC 4.1.2.13). Catalysed by fructose-bisphosphate aldolase, class II: Rvan_2137.
4) D-Fructose 1,6-bisphosphate => D-Fructose 6-phosphate. D-Fructose 1,6-bisphosphate + H2O <=> D-Fructose 6-phosphate + Orthophosphate (R00762, EC 3.1.3.11). Catalysed by fructose-1,6-bisphosphatase I: Rvan_0013; fructose-1,6-bisphosphatase II / sedoheptulose-1,7-bisphosphatase: Rvan_3671.

Further reactions:
  Acetate <=> Acetyl phosphate. ATP + Acetate <=> ADP + Acetyl phosphate (R00315, EC 2.7.2.1). Catalysed by acetate kinase: Rvan_2914.
  Acetate <=> Acetyl-CoA. ATP + Acetate + CoA <=> AMP + Diphosphate + Acetyl-CoA (R00235, EC 6.2.1.1). Catalysed by acetyl-CoA synthetase: Rvan_1667, Rvan_3597.
  (2R)-3-Sulfolactate => 3-Sulfopyruvate. (2R)-3-Sulfolactate + NAD+ <=> 3-Sulfopyruvate + NADH + H+ (R07136, EC 1.1.1.37). Catalysed by malate dehydrogenase: Rvan_0646.
  L-Serine => 5,10-Methylenetetrahydromethanopterin. L-Serine + 5,6,7,8-Tetrahydromethanopterin <=> 5,10-Methylenetetrahydromethanopterin + Glycine + H2O (R09099, EC 2.1.2.1). Catalysed by glycine hydroxymethyltransferase: Rvan_0739.
  2-Phospho-D-glycerate <=> 3-Phospho-D-glycerate (R01518, EC 5.4.2.11). Catalysed by 2,3-bisphosphoglycerate-dependent phosphoglycerate mutase: Rvan_0674.
  Coenzyme F420 => Reduced coenzyme F420. Coenzyme F420 + Hydrogen <=> Reduced coenzyme F420 (R03025, EC 1.12.98.1). Catalysed by coenzyme F420 hydrogenase subunit beta: Rvan_2125.
  S-(Hydroxymethyl)glutathione => S-Formylglutathione. S-(Hydroxymethyl)glutathione + NAD+ <=> S-Formylglutathione + NADH + H+ (R06983, EC 1.1.1.284). Catalysed by S-(hydroxymethyl)glutathione dehydrogenase / alcohol dehydrogenase: Rvan_0682.

Compounds on the reference map, across all species:
CO2; Pyruvate; Acetyl-CoA; Acetate; Oxaloacetate; Glycine; Glyoxylate; Formate; L-Serine; Formaldehyde; Phosphoenolpyruvate; L-Tyrosine; D-Fructose 6-phosphate; Tetrahydrofolate; Glycerone phosphate; D-Glyceraldehyde 3-phosphate; Methanol; 5,10-Methylenetetrahydrofolate; (S)-Malate; Hydroxypyruvate; Glycerone; 3-Phospho-D-glycerate; D-Ribulose 5-phosphate; Methylamine; Acetyl phosphate; D-Xylulose 5-phosphate; CO; D-Glycerate; 2-Oxoadipate; D-Fructose 1,6-bisphosphate; Tyramine; Dimethylamine; Trimethylamine; Sulfoacetaldehyde; 2-Phospho-D-glycerate; Methanofuran; Coenzyme F420; Formylmethanofuran; O-Phospho-L-serine; S-Formylglutathione; N-Methyl-L-glutamate; Reduced coenzyme F420; Trimethylamine N-oxide; 5,6,7,8-Tetrahydromethanopterin; 5-Formyl-5,6,7,8-tetrahydromethanopterin; Methane; 3-Phosphonooxypyruvate; Coenzyme M; 2-(Methylthio)ethanesulfonate; 5,10-Methenyltetrahydromethanopterin; L-Malyl-CoA; 5,10-Methylenetetrahydromethanopterin; 5-Methyl-5,6,7,8-tetrahydromethanopterin; Coenzyme B; 5-Amino-6-(1-D-ribitylamino)uracil; Coenzyme M 7-mercaptoheptanoylthreonine-phosphate heterodisulfide; 3-Sulfopyruvate; D-arabino-Hex-3-ulose 6-phosphate; (2R)-O-Phospho-3-sulfolactate; (2R)-3-Sulfolactate; S-(Hydroxymethyl)glutathione; (R)-(Homo)2-citrate; 2-Oxopimelate; 2-Oxosuberate; 7-Oxoheptanoic acid; 7-Mercaptoheptanoic acid; 7-Mercaptoheptanoylthreonine; (-)-threo-Iso(homo)2-citrate; (R)-(Homo)3-citrate; (-)-threo-Iso(homo)3-citrate; 5-Methyl-H4SPT; Tetrahydrosarcinapterin; Coenzyme F420-3; Coenzyme F420-1; Coenzyme F420-0; 7,8-Didemethyl-8-hydroxy-5-deazariboflavin; (2S)-Lactyl-2-diphospho-5'-guanosine; (2S)-2-Phospholactate; cis-(Homo)2-aconitate; cis-(Homo)3-aconitate; gamma-Glutamyltyramine; (5-Formylfuran-3-yl)methyl phosphate; [5-(Aminomethyl)furan-3-yl]methyl phosphate; [5-(Aminomethyl)furan-3-yl]methyl diphosphate; (4-{4-[2-(gamma-L-Glutamylamino)ethyl]phenoxymethyl}furan-2-yl)methanamine; 5-Amino-5-(4-hydroxybenzyl)-6-(D-ribitylimino)-5,6-dihydrouracil; Dehydro coenzyme F420-0; Enolpyruvoyl-2-diphospho-5'-guanosine

Modules complete in this genome:
  Serine biosynthesis, glycerate-3P => serine (M00020)

Related pathways:
  Glycolysis / Gluconeogenesis; Pentose phosphate pathway; Glycine, serine and threonine metabolism; Lysine biosynthesis; Glyoxylate and dicarboxylate metabolism; Carbon fixation pathways in prokaryotes; Riboflavin metabolism; Folate biosynthesis; Nitrogen metabolism; Sulfur metabolism
